One subsystem of EMBL GEMs Rhizobium miluonense HAMBI 2971, a genome-scale metabolic model of Rhizobium miluonense HAMBI 2971: 3 reactions and 2 genes.
The model file names no subsystems; reactions are grouped by the subsystem or pathway that their identifiers have in BiGG, VMH, KEGG or MetaCyc, so a group may be only a fragment of its pathway.

1. L-2,3,4,5-tetrahydrodipicolinate N2-acetyltransferase, EC 2.3.1.89
   Acetyl-CoA + H2O + 2,3,4,5-Tetrahydrodipicolinate => Coenzyme A + N-Acetyl-L-2-amino-6-oxopimelate  (cytosol)
   Genes: WP_092843614.1

2. E N-acetyl-L,L-diaminopimelate aminotransferase, EC 2.6.1.-
   L-Glutamate + N-Acetyl-L-2-amino-6-oxopimelate <=> 2-Oxoglutarate + N6-Acetyl-LL-2,6-diaminoheptanedioate  (cytosol)
   Genes: WP_092843011.1

3. N-acetyl-L,L-diaminopimelate deacetylase, EC 3.5.1.47
   H2O + N6-Acetyl-LL-2,6-diaminoheptanedioate <=> LL-2,6-Diaminoheptanedioate + Acetate  (cytosol)

Subsystem: Lysine biosynthesis